Regulon: Araip.4Z7UA targets
Species: Arachis ipaensis
Database: PlantRegMap
Method: promoter scan with the factor's binding motif, no further support

Genes with the motif in their promoter (588):
Araip.00SCN, Araip.01TZE, Araip.02HG1, Araip.03S73, Araip.055ZD, Araip.07C53, Araip.0C951, Araip.0DL1G, Araip.0J6DC, Araip.0JB6H, Araip.0JY1B, Araip.0LJ0X, Araip.0QH8H, Araip.0QI44, Araip.0SC1T, Araip.0SN25, Araip.0U053, Araip.0VR47, Araip.0WG3G, Araip.116I8, Araip.11BKV, Araip.14GFG, Araip.15DHN, Araip.15H8S, Araip.166TL,
Araip.182XT, Araip.1C30E, Araip.1L14E, Araip.1L9XG, Araip.1TV32, Araip.1V2RF, Araip.1X9VL, Araip.1Y1GX, Araip.1Z1GA, Araip.21ZQM, Araip.26B8A, Araip.27ESP, Araip.27FDJ, Araip.28KWA, Araip.29WYZ, Araip.2A9U0, Araip.2B1HY, Araip.2F21F, Araip.2K13U, Araip.2K98J, Araip.2L0M6, Araip.2R04X, Araip.2TC75, Araip.2V772, Araip.31A5N,
Araip.31LWQ, Araip.333ER, Araip.33FK6, Araip.33I73, Araip.341ZN, Araip.34FQH, Araip.361WM, Araip.37L82, Araip.3E5FJ, Araip.3F6YU, Araip.3L11M, Araip.3P04N, Araip.3V6WV, Araip.3WT58, Araip.3Z8YG, Araip.40FIW, Araip.425XY, Araip.43MGU, Araip.44121, Araip.4569E, Araip.45GCI, Araip.47627, Araip.47GE4, Araip.47JE2, Araip.49FEV,
Araip.49U73, Araip.4BW6Q, Araip.4H0IN, Araip.4J6FI, Araip.4L7DW, Araip.4P0DM, Araip.4P4HG, Araip.4U0UR, Araip.4U1AF, Araip.4V6RH, Araip.4W58Q, Araip.4XU7T, Araip.4XY15, Araip.50XUH, Araip.52DXD, Araip.53URR, Araip.542TU, Araip.57WAC, Araip.57XQ8, Araip.5BR7G, Araip.5EG7I, Araip.5IX96, Araip.5J71F, Araip.5L8W0, Araip.5MF8X,
Araip.5S86Y, Araip.5V3AJ, Araip.5YY6T, Araip.5ZR88, Araip.60QII, Araip.62X8T, Araip.66JT3, Araip.6AX31, Araip.6FH8U, Araip.6I679, Araip.6J97Z, Araip.6M44Z, Araip.6Q7EM, Araip.6Z1DS, Araip.700Z1, Araip.71JSI, Araip.71U6H, Araip.7288V, Araip.74YUV, Araip.75FQ6, Araip.77106, Araip.78IC0, Araip.7AV6U, Araip.7G5VW, Araip.7JC4X,
Araip.7JY4Q, Araip.7KZ26, Araip.7LD9B, Araip.7N26C, Araip.7NS8Z, Araip.7T4CY, Araip.7TY5U, Araip.7U0H8, Araip.7UA6C, Araip.7XR4A, Araip.7ZJ03, Araip.81A8L, Araip.81CUX, Araip.81EFH, Araip.81R52, Araip.83628, Araip.85CEU, Araip.869DZ, Araip.86HKR, Araip.87QJL, Araip.88K8I, Araip.88WSL, Araip.8CK1U, Araip.8F7RT, Araip.8F9V4,
Araip.8GS1G, Araip.8HR8S, Araip.8IG59, Araip.8JA9Y, Araip.8K0NN, Araip.8M9YT, Araip.8Q2P0, Araip.8W3UX, Araip.8Z50S, Araip.90W62, Araip.941M4, Araip.94EYU, Araip.95H7X, Araip.97XAF, Araip.987R9, Araip.98UU3, Araip.98XFJ, Araip.999ML, Araip.99CEF, Araip.9B59M, Araip.9L3JA, Araip.9M2KT, Araip.9SD5B, Araip.9U6NS, Araip.9Y3NR,
Araip.A07UC, Araip.A0KXQ, Araip.A1GJC, Araip.A1GKY, Araip.A38VE, Araip.A5G20, Araip.A5WL9, Araip.AFF6E, Araip.AI00G, Araip.AJ9GQ, Araip.AMF5I, Araip.AN559, Araip.AQV0I, Araip.AR2VK, Araip.AS134, Araip.ASC5T, Araip.AU2HK, Araip.AU4RC, Araip.AUF61, Araip.AV35G, Araip.AVK7Q, Araip.AW369, Araip.B0ZFY, Araip.B17B9, Araip.B1FWN,
Araip.B1TJC, Araip.B227D, Araip.B2NXL, Araip.B2QV8, Araip.B49UZ, Araip.B56B4, Araip.B7KGV, Araip.BE0YC, Araip.BHV1A, Araip.BJK02, Araip.BN787, Araip.BS8H7, Araip.BY20P, Araip.BYH6U, Araip.C1EZB, Araip.C31ME, Araip.C3783, Araip.C3SNG, Araip.C4T4Y, Araip.C61HE, Araip.C7I73, Araip.CA25T, Araip.CD8TF, Araip.CIZ6F, Araip.CJA5I,
Araip.CN7HI, Araip.CPD6U, Araip.CQ0AT, Araip.CW9LM, Araip.D0QDL, Araip.D2CP3, Araip.D6Z0F, Araip.D7AEQ, Araip.D85Z4, Araip.D9X2M, Araip.D9XLH, Araip.DEZ7Q, Araip.DG62V, Araip.DJ0ES, Araip.DQG2N, Araip.DR634, Araip.DS6LM, Araip.DU88Q, Araip.DW0VD, Araip.DX5U9, Araip.E7ENS, Araip.E7J8H, Araip.E7UN9, Araip.E97DF, Araip.EDZ8Q,
Araip.EFR5K, Araip.EGC6R, Araip.EKX6Q, Araip.ENC4H, Araip.ES704, Araip.EV8HR, Araip.EYI9E, Araip.EZ7QI, Araip.F0R4C, Araip.F18FE, Araip.F192Z, Araip.F20IY, Araip.F2BBD, Araip.F2R87, Araip.F3T02, Araip.F5H9F, Araip.FBG4L, Araip.FBR1Z, Araip.FE726, Araip.FE9N1, Araip.FF5A1, Araip.FIK8S, Araip.FLY8I, Araip.FNI26, Araip.FRS9U,
Araip.FU2CT, Araip.FUG1X, Araip.FUK3E, Araip.FY40B, Araip.FZ0M7, Araip.G19NJ, Araip.G2CPJ, Araip.G2ZS2, Araip.G6VTA, Araip.G7EBE, Araip.G8B8H, Araip.GD7TV, Araip.GJI86, Araip.GL9AE, Araip.GQT9H, Araip.GZM57, Araip.H06WZ, Araip.H2F59, Araip.H31BB, Araip.H4QT2, Araip.H5M7Y, Araip.H80JU, Araip.H8W0A, Araip.H97K5, Araip.HCX2V,
Araip.HEP3C, Araip.HK5L7, Araip.HL3F8, Araip.HMN25, Araip.HQE2H, Araip.I1L37, Araip.I1Y1S, Araip.I2GNL, Araip.I2R2K, Araip.I34RY, Araip.I4K9J, Araip.I5V6P, Araip.I6BSE, Araip.I6SNV, Araip.I7XUT, Araip.IH4BQ, Araip.IHM6Q, Araip.IL0KC, Araip.IL35N, Araip.IP8F5, Araip.IU287, Araip.IWQ7P, Araip.IY8H0, Araip.J4JHJ, Araip.J7ZV8,
Araip.J8UC7, Araip.JBJ75, Araip.JE6PG, Araip.JG42H, Araip.JPM6V, Araip.JQB3R, Araip.JSZ36, Araip.JUX9V, Araip.JWD0C, Araip.K0N9F, Araip.K4PW4, Araip.K57AF, Araip.K6V7T, Araip.K6XHR, Araip.K7MD7, Araip.K7S8X, Araip.K9ZX8, Araip.KA127, Araip.KCN9Q, Araip.KEZ9T, Araip.KH29R, Araip.KK91U, Araip.KR8LN, Araip.KRV6R, Araip.KSH70,
Araip.KXV0D, Araip.L06SV, Araip.L0WI1, Araip.L11FI, Araip.L2AQ9, Araip.L3PRF, Araip.L51JR, Araip.L6JUW, Araip.L6WV9, Araip.L9GIV, Araip.L9I8Z, Araip.LC5US, Araip.LCN5D, Araip.LM83D, Araip.LR314, Araip.LXV0U, Araip.LYY2P, Araip.LZ7TV, Araip.M0IUG, Araip.M0XZD, Araip.M2BS1, Araip.M2XX0, Araip.M30AF, Araip.M68GH, Araip.M6DIY,
Araip.M7YXX, Araip.MA0TE, Araip.MBJ9W, Araip.ME4NJ, Araip.MRF3N, Araip.MU5GG, Araip.MX0X9, Araip.MZ34X, Araip.MZ98V, Araip.N2T8W, Araip.N3W5S, Araip.N3X85, Araip.N4ZGK, Araip.N6ENB, Araip.NAD92, Araip.NC2WH, Araip.NHI3F, Araip.NI6X4, Araip.NS35C, Araip.P1LVK, Araip.P23C2, Araip.P3SU7, Araip.PC9LP, Araip.PDS2Q, Araip.PF9BE,
Araip.PJ7RQ, Araip.PJ8WT, Araip.PQ9LA, Araip.PTT9P, Araip.PU20G, Araip.PU5CI, Araip.PZ3FG, Araip.PZ75Q, Araip.Q0205, Araip.Q1VWD, Araip.Q36FM, Araip.Q3FE0, Araip.Q3H82, Araip.Q3IAU, Araip.Q523R, Araip.Q5MPS, Araip.Q5ZDX, Araip.QAX35, Araip.QC5K1, Araip.QE28C, Araip.QE4TT, Araip.QEG7Q, Araip.QL4LD, Araip.QMS45, Araip.QT81S,
Araip.QUP58, Araip.QUX0P, Araip.QVT9H, Araip.R526D, Araip.R5GXF, Araip.R5PY2, Araip.R6G70, Araip.R7X63, Araip.R8M5X, Araip.RI4CM, Araip.RJB8E, Araip.RMI1W, Araip.RQD7U, Araip.RRH7G, Araip.RV7I5, Araip.S11GW, Araip.S1D0F, Araip.S2KWM, Araip.S2MVC, Araip.S4DZJ, Araip.S5ADV, Araip.S5YCF, Araip.S6815, Araip.S7L1T, Araip.SAW52,
Araip.SD89T, Araip.SD8AP, Araip.SL6TR, Araip.SLI5R, Araip.SM63A, Araip.SMW5E, Araip.SP6BX, Araip.SUM3W, Araip.T0JCM, Araip.T3BLB, Araip.T69DJ, Araip.T7VDS, Araip.T8K38, Araip.TB7YD, Araip.TEY20, Araip.TGT45, Araip.TH9MV, Araip.THC71, Araip.TL3KQ, Araip.TMH2V, Araip.TU3SU, Araip.U1KHK, Araip.U2B8S, Araip.U3Z6I, Araip.U7K5S,
Araip.U8FVY, Araip.UB8Z5, Araip.UE9HM, Araip.UGC3H, Araip.UI4QL, Araip.UJ4AR, Araip.UJ6B2, Araip.UJR3L, Araip.UK3NI, Araip.UP3VW, Araip.UP6YE, Araip.UPM5P, Araip.UPW51, Araip.UQ88P, Araip.UR767, Araip.UT4IL, Araip.UVL6T, Araip.UWL1V, Araip.UYY1P, Araip.V0GV4, Araip.V1TSZ, Araip.V22J9, Araip.V3GDT, Araip.V4FAZ, Araip.V4XJQ,
Araip.V8FQ3, Araip.VDF5C, Araip.VFT2D, Araip.VI1L1, Araip.VJ4I5, Araip.VJ6YA, Araip.VRC3C, Araip.VT49U, Araip.VT6L5, Araip.VU5X9, Araip.VV1IQ, Araip.VYF0E, Araip.VYY21, Araip.VZC42, Araip.VZN05, Araip.W0EV2, Araip.W1EIB, Araip.W4FSU, Araip.W4QF8, Araip.W5JDH, Araip.WD45U, Araip.WEE6R, Araip.WG9HA, Araip.WI73I, Araip.WJ15J,
Araip.WJB94, Araip.WK9NF, Araip.WPZ8Y, Araip.WQE9Q, Araip.WU4WX, Araip.WUP05, Araip.WWE5Q, Araip.WWK4F, Araip.WX4S2, Araip.WZ133, Araip.X12MF, Araip.X1AEU, Araip.X1XAN, Araip.X4132, Araip.X6A5P, Araip.X6J2J, Araip.X7N84, Araip.X7S59, Araip.X9010, Araip.XC3NN, Araip.XE9VH, Araip.XF7ED, Araip.XI9UR, Araip.XJN4W, Araip.XK5XW,
Araip.XL5H0, Araip.XP5VQ, Araip.XZD1G, Araip.XZY3F, Araip.Y2FFL, Araip.Y3JJL, Araip.Y3ZQS, Araip.Y5APX, Araip.Y61P8, Araip.Y6P2P, Araip.Y8EUA, Araip.Y90LF, Araip.YA8TX, Araip.YC3W8, Araip.YJ8PR, Araip.YK2M8, Araip.YL26H, Araip.YQI1Y, Araip.YV3C1, Araip.YW9ZR, Araip.Z0RAA, Araip.Z2DDZ, Araip.Z2N9G, Araip.Z4FB8, Araip.Z4PU1,
Araip.Z4V3R, Araip.Z7G4X, Araip.Z7L4M, Araip.Z7XQR, Araip.Z8ES3, Araip.Z9CFM, Araip.ZA7GE, Araip.ZCQ9K, Araip.ZH67K, Araip.ZJN21, Araip.ZSB4P, Araip.ZSL68, Araip.ZYP3T
